Organism: Pseudomonas asplenii. Proteins placed by automatic annotation (unreviewed entries).

Other members. Genes: arnT (PF66_02047, A0A0N0E4E5), arnT (PF66_01453, A0A0N0E502), arnT (SAMN05216598_4491, A0A1H1YL92), arnT (SAMN05216598_4597, A0A1H1YS49)

Pathway: 4-amino-4-deoxy-beta-L-arabinose-lipid A biosynthesis (lipopolysaccharide metabolism) in Pseudomonas asplenii.
